# Valine, leucine and isoleucine biosynthesis - Roseobacter litoralis
KEGG pathway rli00290
Organism: Roseobacter litoralis (Prokaryotes > Bacteria > Alphaproteobacteria > Roseobacter)
The steps and any description are KEGG's general ones. This genome's genes are matched to them by orthology.
Class: Metabolism > Amino acid metabolism

Valine/isoleucine biosynthesis, pyruvate => valine / 2-oxobutanoate => isoleucine (module M00019, complete in this genome):
Step 1: Pyruvate => (S)-2-Acetolactate. (S)-2-Acetolactate + CO2 <=> 2 Pyruvate (R00226, EC 2.2.1.6). Catalysed by acetolactate synthase I/II/III large subunit: ilvG (RLO149_c001140), ilvI (RLO149_c016280), RLO149_c030380; acetolactate synthase I/III small subunit: ilvH (RLO149_c016270).
Step 2: (S)-2-Acetolactate <=> 3-Hydroxy-3-methyl-2-oxobutanoic acid (R05071, EC 1.1.1.86). Catalysed by ketol-acid reductoisomerase: ilvC (RLO149_c010490).
Step 3: 3-Hydroxy-3-methyl-2-oxobutanoic acid <=> (R)-2,3-Dihydroxy-3-methylbutanoate. (R)-2,3-Dihydroxy-3-methylbutanoate + NADP+ <=> 3-Hydroxy-3-methyl-2-oxobutanoic acid + NADPH + H+ (R04440, EC 1.1.1.86). Catalysed by ketol-acid reductoisomerase: ilvC.
  Alternative to steps 2-3: (S)-2-Acetolactate => (R)-2,3-Dihydroxy-3-methylbutanoate. (R)-2,3-Dihydroxy-3-methylbutanoate + NADP+ <=> (S)-2-Acetolactate + NADPH + H+ (R04439, EC 1.1.1.86). Catalysed by ketol-acid reductoisomerase: ilvC.
Step 4: (R)-2,3-Dihydroxy-3-methylbutanoate => 3-Methyl-2-oxobutanoic acid. (R)-2,3-Dihydroxy-3-methylbutanoate <=> 3-Methyl-2-oxobutanoic acid + H2O (R04441, EC 4.2.1.9). Catalysed by dihydroxy-acid dehydratase: ilvD2 (RLO149_c042540).
Step 5: 3-Methyl-2-oxobutanoic acid => L-Valine. L-Valine + 2-Oxoglutarate <=> 3-Methyl-2-oxobutanoic acid + L-Glutamate (R01214, EC 2.6.1.42). Catalysed by branched-chain amino acid aminotransferase: RLO149_c001960, RLO149_c022960, RLO149_c030550, ilvE (RLO149_c040530).
Step 6: New starting compound: 2-Oxobutanoate => (S)-2-Aceto-2-hydroxybutanoate. Pyruvate + 2-Oxobutanoate <=> (S)-2-Aceto-2-hydroxybutanoate + CO2 (R08648, EC 2.2.1.6). Catalysed by acetolactate synthase I/II/III large subunit: ilvG, ilvI, RLO149_c030380; acetolactate synthase I/III small subunit: ilvH.
Step 7: (S)-2-Aceto-2-hydroxybutanoate <=> (R)-3-Hydroxy-3-methyl-2-oxopentanoate (R05069, EC 1.1.1.86). Catalysed by ketol-acid reductoisomerase: ilvC.
Step 8: (R)-3-Hydroxy-3-methyl-2-oxopentanoate <=> (R)-2,3-Dihydroxy-3-methylpentanoate. (R)-2,3-Dihydroxy-3-methylpentanoate + NADP+ <=> (R)-3-Hydroxy-3-methyl-2-oxopentanoate + NADPH + H+ (R05068, EC 1.1.1.86). Catalysed by ketol-acid reductoisomerase: ilvC.
Step 9: (R)-2,3-Dihydroxy-3-methylpentanoate => (S)-3-Methyl-2-oxopentanoic acid. (R)-2,3-Dihydroxy-3-methylpentanoate <=> (S)-3-Methyl-2-oxopentanoic acid + H2O (R05070, EC 4.2.1.9). Catalysed by dihydroxy-acid dehydratase: ilvD2.
Step 10: (S)-3-Methyl-2-oxopentanoic acid => L-Isoleucine. L-Isoleucine + 2-Oxoglutarate <=> (S)-3-Methyl-2-oxopentanoic acid + L-Glutamate (R02199, EC 2.6.1.42). Catalysed by branched-chain amino acid aminotransferase: RLO149_c001960, RLO149_c022960, RLO149_c030550, ilvE.

Leucine biosynthesis, 2-oxoisovalerate => 2-oxoisocaproate (module M00432, complete in this genome):
Step 1: 3-Methyl-2-oxobutanoic acid + Acetyl-CoA => alpha-Isopropylmalate. alpha-Isopropylmalate + CoA <=> Acetyl-CoA + 3-Methyl-2-oxobutanoic acid + H2O (R01213, EC 2.3.3.13). Catalysed by 2-isopropylmalate synthase: RLO149_c024080, leuA (RLO149_c035690).
Step 2: alpha-Isopropylmalate <=> (2R,3S)-3-Isopropylmalate. alpha-Isopropylmalate <=> 2-Isopropylmaleate + H2O (R03968, EC 4.2.1.33). Catalysed by 3-isopropylmalate/(R)-2-methylmalate dehydratase large subunit: leuC (RLO149_c000790); 3-isopropylmalate/(R)-2-methylmalate dehydratase small subunit: leuD (RLO149_c000190). Then: (2R,3S)-3-Isopropylmalate <=> 2-Isopropylmaleate + H2O (R04001, EC 4.2.1.33). Catalysed by 3-isopropylmalate/(R)-2-methylmalate dehydratase large subunit: leuC; 3-isopropylmalate/(R)-2-methylmalate dehydratase small subunit: leuD.
Step 3: (2R,3S)-3-Isopropylmalate => 4-Methyl-2-oxopentanoate. (2R,3S)-3-Isopropylmalate + NAD+ <=> (2S)-2-Isopropyl-3-oxosuccinate + NADH + H+ (R04426, EC 1.1.1.85). Catalysed by 3-isopropylmalate dehydrogenase: leuB1 (RLO149_c000210), leuB2 (RLO149_c006520). Then: 4-Methyl-2-oxopentanoate + CO2 <=> (2S)-2-Isopropyl-3-oxosuccinate (R01652). Non-enzymatic.

Isoleucine biosynthesis, pyruvate => 2-oxobutanoate (module M00535, partly present):
Step 1: Pyruvate => (R)-2-Methylmalate. Reaction R07399. No gene is listed for this step.
Step 2: (R)-2-Methylmalate => 2-Methylmaleate. (R)-2-Methylmalate <=> 2-Methylmaleate + H2O (R03896, EC 4.2.1.35). Catalysed by 3-isopropylmalate/(R)-2-methylmalate dehydratase large subunit: leuC; 3-isopropylmalate/(R)-2-methylmalate dehydratase small subunit: leuD.
Step 3: 2-Methylmaleate => D-erythro-3-Methylmalate. 2-Methylmaleate + H2O <=> D-erythro-3-Methylmalate (R03898, EC 4.2.1.35). Catalysed by 3-isopropylmalate/(R)-2-methylmalate dehydratase large subunit: leuC; 3-isopropylmalate/(R)-2-methylmalate dehydratase small subunit: leuD.
Step 4: D-erythro-3-Methylmalate => 2-Oxobutanoate. 2-Oxobutanoate + CO2 + NADH + H+ <=> D-erythro-3-Methylmalate + NAD+ (R00994, EC 1.1.1.85). Catalysed by 3-isopropylmalate dehydrogenase: leuB1, leuB2.

Further reactions:
  L-Threonine => 2-Oxobutanoate. L-Threonine <=> 2-Oxobutanoate + Ammonia (R00996, EC 4.3.1.19). Catalysed by threonine dehydratase: RLO149_c005020, RLO149_c032420, ilvA (RLO149_c041840).
  L-Leucine <=> 4-Methyl-2-oxopentanoate. L-Leucine + 2-Oxoglutarate <=> 4-Methyl-2-oxopentanoate + L-Glutamate (R01090, EC 2.6.1.42). Catalysed by branched-chain amino acid aminotransferase: RLO149_c001960, RLO149_c022960, RLO149_c030550, ilvE.

Modules complete in this genome:
  Valine/isoleucine biosynthesis, pyruvate => valine / 2-oxobutanoate => isoleucine (M00019)
  Isoleucine biosynthesis, threonine => 2-oxobutanoate => isoleucine (M00570)
  Leucine biosynthesis, 2-oxoisovalerate => 2-oxoisocaproate (M00432)
